Organism: Chenopodium quinoa
Source: MapMan bin assignment (MapMan store resource 546)

Genes assigned to this bin (2):
- aur62024400-ra
- aur62025994-ra

MapMan bin: Cell wall organisation > cell wall proteins > hydroxyproline-rich glycoprotein activities > extensin activities > extensin glycosylation > alpha-1,3-arabinofuranosyltransferase (ExAD)
Identifier: 21.4.1.3.3.5
Parent bin: Cell wall organisation > cell wall proteins > hydroxyproline-rich glycoprotein activities > extensin activities > extensin glycosylation
